Pathway: Neuroactive ligand-receptor interaction - Bucephala clangula (common goldeneye)
KEGG pathway bcla04080
Organism: Bucephala clangula (common goldeneye) (Eukaryotes > Animals > Birds > Anseriformes)
Genes are placed on KEGG's reference pathway by orthology. The organism may not use every step.
Only part of this genome's gene assignments is listed here.
Class: Environmental Information Processing > Signaling molecules and interaction

## Interactions and regulation (reference wiring, genes placed by orthology)
  Acetylcholine activates CHRM2/CHRM4.
  L-Adrenaline/L-Noradrenaline activates ADRA1B group (ADRA1B, ADRA1D, ADRA2B, ADRA2C, ADRB1).
  Dopamine activates DRD1/DRD4.
  POMC activates MC4R.
  F2 group (F2, LOC308440935, LOC308441426, LOC308449828, LOC308457067) activates F2RL3.
  Anandamide/2-Arachidonoylglycerol activates CNR1.
  2-Acetyl-1-alkyl-sn-glycero-3-phosphocholine activates PTAFR.
  CRH/LOC308450102 activates CRHR2.
  N-Acetylaspartylglutamate activates GRIN2A/GRIN2C/GRIN3B.
  4-Aminobutanoate activates GABRA4 group (GABRA4, GABRA2, GABRA5, GABRA3, GABRA1, GABRA6, GABRB1, GABRB3, GABRB2, GABRD, GABRG1, GABRG2, GABRG3, GABRP, GABRQ, LOC308445951).
  Acetylcholine activates CHRFAM7A/CHRND/LOC308454953.
  Serotonin activates HTR1F group (HTR1F, HTR1D, HTR1A, HTR1B, HTR1E, HTR2A, HTR2B, HTR2C, HTR5A, HTR6, LOC308445400).
  Histamine activates HRH1 group (HRH1, HRH3, LOC308440952, LOC308440953, LOC308448631).
  GCG activates GLP2R.
  ATP/UTP/ADP activates P2RX2 group (P2RX2, P2RX3, P2RX4, P2RX5, P2RX7, P2RX6).
  L-Glutamate activates GRIA2 group (GRIA2, GRIA3, GRIA4, GRIK1, GRIK3, GRIK4, GRID2, GRIN2A, GRIN2C, GRIN3B).
  L-Aspartate activates GRIA2 group.
  L-Cysteate activates GRIA2 group.
  L-Homocysteic acid activates GRIA2 group.
  APELA activates APLNR/LOC308450409.
  CGA activates LOC308457151.
  Melatonin activates MTNR1A/MTNR1B.
  1-Acyl-sn-glycerol 3-phosphate activates LPAR4/LPAR1/LPAR2.
  Glycine activates GLRA3.
  beta-Alanine activates GLRA3.
  Taurine activates GLRA3.
  N-Arachidonyldopamine activates TRPV1.
  C3 activates C3AR1.
  Bombesin activates GRPR.
  POMC activates OPRD1/OPRM1.
  Morphine activates OPRD1/OPRM1.
  Endomorphin-1/Endomorphin-2 activates OPRD1/OPRM1.
  Sphingosine 1-phosphate/Sphinganine 1-phosphate activates S1PR1/S1PR2.
  N-Oleoyldopamine activates TRPV1.
  Anandamide activates TRPV1.
  Palmitoylethanolamide activates TRPV1.
  Prostaglandin F2alpha activates PTGFR.
  Thromboxane A2 activates TBXA2R.
  L-Glutamate/L-Aspartate/L-Cysteate activates GRM3/GRM5.
  Triiodothyronine/Thyroxine activates THRB.
  Adenosine activates ADORA2A.
  ATP/UTP/ADP activates P2RY2 group (P2RY2, P2RY1, P2RY4, LPAR6, LPAR4, LOC308441787, LOC308451890).
  Leukotriene C4/Leukotriene D4/Leukotriene E4 activates CYSLTR1/CYSLTR2.
  4-Aminobutanoate activates GPR156.
  PRL/LOC308442017 activates PRLR.

## Genes
  LOC308440935 (308440935): trypsin [K01312; EC 3.4.21.4]
  LOC308441426 (308441426): trypsin [K01312; EC 3.4.21.4]
  LOC308449828 (308449828): trypsin [K01312; EC 3.4.21.4]
  LOC308457067 (308457067): trypsin [K01312; EC 3.4.21.4]
  F2 (308445057): coagulation factor II (thrombin) [K01313; EC 3.4.21.5]
  BDKRB2 (308444370): bradykinin receptor B2 [K03916]
  C3 (308454812): complement component 3 [K03990]
  C3AR1 (308446655): C3a anaphylatoxin chemotactic receptor [K04009]
  LOC308454558 (308454558): C5a anaphylatoxin chemotactic receptor 1 [K04010]
  CHRM2 (308441901): muscarinic acetylcholine receptor M2 [K04130]
  CHRM4 (308444308): muscarinic acetylcholine receptor M4 [K04132]
  ADRA1B (308449237): adrenergic receptor alpha-1B [K04136]
  ADRA1D (308442565): adrenergic receptor alpha-1D [K04137]
  ADRA2B (308453598): adrenergic receptor alpha-2B [K04139]
  ADRA2C (308443182): adrenergic receptor alpha-2C [K04140]
  ADRB1 (308445837): adrenergic receptor beta-1 [K04141]
  DRD1 (308449170): dopamine receptor D1 [K04144]
  DRD4 (308444280): dopamine receptor D4 [K04147]
  HRH1 (308447539): histamine receptor H1 [K04149]
  LOC308440952 (308440952): histamine receptor H3 [K04151]
  LOC308440953 (308440953): histamine receptor H3 [K04151]
  LOC308448631 (308448631): histamine receptor H3 [K04151]
  HRH3 (308450201): histamine receptor H3 [K04151]
  HTR1F (308446295): 5-hydroxytryptamine receptor 1 [K04153]
  HTR1D (308452548): 5-hydroxytryptamine receptor 1 [K04153]
  HTR1A (308455150): 5-hydroxytryptamine receptor 1 [K04153]
  HTR1B (308455199): 5-hydroxytryptamine receptor 1 [K04153]
  HTR1E (308457084): 5-hydroxytryptamine receptor 1 [K04153]
  HTR2A (308443386): 5-hydroxytryptamine receptor 2 [K04157]
  HTR2B (308447239): 5-hydroxytryptamine receptor 2 [K04157]
  HTR2C (308448704): 5-hydroxytryptamine receptor 2 [K04157]
  HTR5A (308444155): 5-hydroxytryptamine receptor 5 [K04161]
  LOC308445400 (308445400): 5-hydroxytryptamine receptor 5 [K04161]
  HTR6 (308451819): 5-hydroxytryptamine receptor 6 [K04162]
  AGTR1 (308447157): angiotensin II receptor type 1 [K04166]
  AGTR2 (308448708): angiotensin II receptor type 2 [K04167]
  GRPR (308445620): gastrin-releasing peptide receptor [K04169]
  APLNR (308444214): apelin receptor [K04174]
  LOC308450409 (308450409): apelin receptor [K04174]
  EDNRA (308442778): endothelin receptor type A [K04197]
  MC4R (308440872): melanocortin 4 receptor [K04202]
  NPY5R (308442600): neuropeptide Y receptor type 5 [K04207]
  NTSR1 (308450199): neurotensin receptor 1 [K04211]
  OPRD1 (308452350): delta-type opioid receptor [K04213]
  OPRM1 (308456691): mu-type opioid receptor [K04215]
  SSTR2 (308450837): somatostatin receptor 2 [K04218]
  SSTR4 (308457258): somatostatin receptor 4 [K04220]
  AVPR1A (308441996): arginine vasopressin receptor 1A [K04226]
  AVPR1B (308452770): arginine vasopressin receptor 1B [K04227]
  OXTR (308447579): oxytocin receptor [K04229]
  F2RL3 (308453452): coagulation factor II (thrombin) receptor-like 3 [K04236]
  LOC308441643 (308441643): urotensin 2 receptor [K04241]
  LOC308450813 (308450813): urotensin 2 receptor [K04241]
  LOC308450863 (308450863): urotensin 2 receptor [K04241]
  LOC308457151 (308457151): lutropin-choriogonadotropic hormone receptor [K04248]
  PTGFR (308446865): prostaglandin F receptor [K04262]
  TBXA2R (308453355): thromboxane A2 receptor [K04264]
  ADORA2A (308450694): adenosine receptor A2a [K04266]
  P2RY2 (308444976): P2Y purinoceptor 2 [K04269]
  LOC308441787 (308441787): P2Y purinoceptor 1 [K04270]
  P2RY1 (308447199): P2Y purinoceptor 1 [K04270]
  P2RY4 (308448756): P2Y purinoceptor 4 [K04271]
  LOC308451890 (308451890): lysophosphatidic acid receptor 6 [K04273]
  LPAR6 (308453190): lysophosphatidic acid receptor 6 [K04273]
  LPAR4 (308448706): lysophosphatidic acid receptor 4 [K04275]
  CNR1 (308457094): cannabinoid receptor 1 [K04277]
  PTAFR (308452546): platelet-activating factor receptor [K04279]
  LOC308447921 (308447921): gonadotropin-releasing hormone receptor [K04280]
  LOC308447929 (308447929): gonadotropin-releasing hormone receptor [K04280]
  LOC308454152 (308454152): gonadotropin-releasing hormone receptor [K04280]
  TRHR (308441513): thyrotropin-releasing hormone receptor [K04282]
  LOC308450020 (308450020): thyrotropin-releasing hormone receptor [K04282]
  MTNR1A (308442671): melatonin receptor type 1A [K04285]
  MTNR1B (308441400): melatonin receptor type 1B [K04286]
  S1PR1 (308446578): sphingosine 1-phosphate receptor 1 [K04288]
  LPAR1 (308455290): lysophosphatidic acid receptor 1 [K04289]
  LPAR2 (308454834): lysophosphatidic acid receptor 2 [K04291]
  S1PR2 (308454774): sphingosine 1-phosphate receptor 2 [K04292]
  CYSLTR1 (308448904): cysteinyl leukotriene receptor 1 [K04322]
  CYSLTR2 (308443381): cysteinyl leukotriene receptor 2 [K04323]
  CRHR2 (308443608): corticotropin releasing hormone receptor 2 [K04579]
  GLP2R (308450877): glucagon-like peptide 2 receptor [K04582]
  PTH1R (308443847): parathyroid hormone receptor 1 [K04585]
  LOC308452941 (308452941): parathyroid hormone receptor 1 [K04585]
  GRM5 (308457040): metabotropic glutamate receptor 5 [K04604]
  GRM3 (308442032): metabotropic glutamate receptor 3 [K04606]
  GPR156 (308449062): gamma-aminobutyric acid type B receptor-like [K04617]
  CHRFAM7A (308447865): nicotinic acetylcholine receptor alpha-7 [K04809]
  LOC308454953 (308454953): nicotinic acetylcholine receptor alpha-7 [K04809]
  CHRND (308447267): nicotinic acetylcholine receptor delta [K04816]
  MCHR2 (308451883): melanin-concentrating hormone receptor 2 [K05054]
  LEPR (308446488): leptin receptor [K05062]
  GHR (308455349): growth hormone receptor [K05080]
  PRLR (308455216): prolactin receptor [K05081]
  GABRA4 (308442823): gamma-aminobutyric acid receptor subunit alpha [K05175]
  GABRA2 (308443019): gamma-aminobutyric acid receptor subunit alpha [K05175]
  GABRA5 (308445265): gamma-aminobutyric acid receptor subunit alpha [K05175]
  GABRA3 (308448799): gamma-aminobutyric acid receptor subunit alpha [K05175]
  GABRA1 (308449074): gamma-aminobutyric acid receptor subunit alpha [K05175]
  GABRA6 (308449138): gamma-aminobutyric acid receptor subunit alpha [K05175]
  GABRB1 (308442970): gamma-aminobutyric acid receptor subunit beta [K05181]
  GABRB3 (308445258): gamma-aminobutyric acid receptor subunit beta [K05181]
  GABRB2 (308449102): gamma-aminobutyric acid receptor subunit beta [K05181]
  GABRD (308451964): gamma-aminobutyric acid receptor subunit delta [K05184]
  GABRG1 (308442521): gamma-aminobutyric acid receptor subunit gamma [K05186]
  GABRG2 (308449156): gamma-aminobutyric acid receptor subunit gamma [K05186]
  GABRG3 (308450905): gamma-aminobutyric acid receptor subunit gamma [K05186]
  LOC308445951 (308445951): gamma-aminobutyric acid receptor subunit pi [K05189]
  GABRP (308449364): gamma-aminobutyric acid receptor subunit pi [K05189]
  GABRQ (308448842): gamma-aminobutyric acid receptor subunit theta [K05192]
  GLRA3 (308443024): glycine receptor alpha-3 [K05195]
  GRIA2 (308443159): glutamate receptor 2 [K05198]
  GRIA3 (308448945): glutamate receptor 3 [K05199]
  GRIA4 (308448950): glutamate receptor 4 [K05200]
  GRIK1 (308441174): glutamate receptor, ionotropic kainate 1 [K05201]
  GRIK3 (308452388): glutamate receptor, ionotropic kainate 3 [K05203]
  GRIK4 (308452118): glutamate receptor, ionotropic kainate 4 [K05204]
  GRID2 (308442980): glutamate receptor delta-2 subunit [K05207]
  GRIN2A (308449642): glutamate receptor ionotropic, NMDA 2A [K05209]
  GRIN2C (308450875): glutamate receptor ionotropic, NMDA 2C [K05211]
  GRIN3B (308453498): glutamate receptor ionotropic, NMDA 3B [K05214]
  P2RX2 (308450437): P2X purinoceptor 2 [K05216]
  P2RX3 (308444461): P2X purinoceptor 3 [K05217]
  P2RX4 (308450568): P2X purinoceptor 4 [K05218]
  P2RX5 (308451598): P2X purinoceptor 5 [K05219]
  P2RX7 (308450357): P2X purinoceptor 7 [K05220]
  P2RX6 (308450440): P2X purinoceptor 6 [K05221]
  TRPV1 (308451665): transient receptor potential cation channel subfamily V member 1 [K05222]
  POMC (308456879): proopiomelanocortin [K05228]
  FSHB (308444665): follitropin subunit beta [K05250]
  CRH (308441048): corticotropin-releasing hormone [K05256]
  LOC308450102 (308450102): corticotropin-releasing hormone [K05256]
  GCG (308445509): glucagon [K05259]
  MLNR (308445828): motilin receptor [K05266]
  LOC308442017 (308442017): prolactin [K05439]
  PRL (308443882): prolactin [K05439]
  THRB (308443866): thyroid hormone receptor beta [K08362]
  CGA (308457030): glycoprotein hormones alpha chain [K08522]
  APELA (308442814): apelin receptor early endogenous ligand [K25355]
